Organism: Acromyrmex insinuator. Proteins placed by automatic annotation (unreviewed entries).

Member: aldose 1-epimerase (EC 5.1.3.3). Genes: Galm_2 (G6Z75_0007514, A0A836EUX2)
  alpha-D-glucose = beta-D-glucose [RHEA:10264]
  alpha-D-galactose = beta-D-galactose [RHEA:28675]
Member: UDP-glucose--hexose-1-phosphate uridylyltransferase (EC 2.7.7.12). Genes: Galt (G6Z75_0004768, A0A836EJZ2)
  alpha-D-galactose 1-phosphate + UDP-alpha-D-glucose = alpha-D-glucose 1-phosphate + UDP-alpha-D-galactose [RHEA:13989]
Member: UDP-glucose 4-epimerase (EC 5.1.3.2); UDP-N-acetylglucosamine 4-epimerase (EC 5.1.3.7). Genes: Gale_1 (G6Z75_0011021, A0A836F165)
  UDP-alpha-D-glucose = UDP-alpha-D-galactose [RHEA:22168]
  UDP-N-acetyl-alpha-D-glucosamine = UDP-N-acetyl-alpha-D-galactosamine [RHEA:20517]
Member: aldose 1-epimerase (EC 5.1.3.3). Genes: Galm_1 (G6Z75_0007221, A0A836E928), Ymr099c (G6Z75_0003909, A0A836EES9), Galm_0 (G6Z75_0012233, A0A836EM15)
  alpha-D-galactose = beta-D-galactose [RHEA:28675]

Pathway: galactose metabolism (carbohydrate metabolism) in Acromyrmex insinuator.
